EMBL GEMs Pseudoxanthomonas dokdonensis DSM 21858: Membrane Lipid Metabolism
Organism: Pseudoxanthomonas dokdonensis DSM 21858
56 reactions and 28 genes.
The model file names no subsystems; reactions are grouped by the subsystem or pathway that their identifiers have in BiGG, VMH, KEGG or MetaCyc, so a group may be only a fragment of its pathway.

reaction | equation | compartment | EC | gene rule | PMID
ACOAD1f: Acyl-CoA dehydrogenase (butanoyl-CoA) | Butanoyl-CoA + FAD <-> Crotonoyl-CoA + FADH2 | cytosol | 1.3.99.3 | WP_057657733.1 or WP_057658072.1 or WP_057659224.1 or WP_083487431.1 | -
ECOAH1: 3-hydroxyacyl-CoA dehydratase (3-hydroxybutanoyl-CoA) | (S)-3-Hydroxybutanoyl-CoA <-> Crotonoyl-CoA + H2O | cytosol | 4.2.1.55 | WP_057657183.1 or WP_057657557.1 or WP_057659021.1 | -
ACOAD2f: Acyl-CoA dehydrogenase (hexanoyl-CoA) | FAD + Hexanoyl-CoA (n-C6:0CoA) <-> FADH2 + Trans-Hex-2-enoyl-CoA | cytosol | 1.3.99.3 | WP_057657733.1 or WP_057658072.1 or WP_057659224.1 or WP_083487431.1 | -
ECOAH2: 3-hydroxyacyl-CoA dehydratase (3-hydroxyhexanoyl-CoA) | (S)-3-Hydroxyhexanoyl-CoA <-> H2O + Trans-Hex-2-enoyl-CoA | cytosol | 4.2.1.74 | WP_057657183.1 or WP_057657557.1 or WP_057659021.1 | -
ACOAD3f: Acyl-CoA dehydrogenase (octanoyl-CoA) | FAD + Octanoyl-CoA (n-C8:0CoA) <-> FADH2 + Trans-Oct-2-enoyl-CoA | cytosol | 1.3.99.3 | WP_057657733.1 or WP_057658072.1 or WP_057659224.1 or WP_083487431.1 | -
ECOAH3: 3-hydroxyacyl-CoA dehydratase (3-hydroxyoctanoyl-CoA) | (S)-3-Hydroxyoctanoyl-CoA <-> H2O + Trans-Oct-2-enoyl-CoA | cytosol | 4.2.1.74 | WP_057657183.1 or WP_057657557.1 or WP_057659021.1 | -
ACOAD5f: Acyl-CoA dehydrogenase (dodecanoyl-CoA) | Dodecanoyl-CoA (n-C12:0CoA) + FAD -> Trans-Dodec-2-enoyl-CoA + FADH2 | cytosol | 1.3.99.3 | WP_057657733.1 or WP_057658072.1 or WP_057659224.1 or WP_083487431.1 | -
ECOAH5: 3-hydroxyacyl-CoA dehydratase (3-hydroxydodecanoyl-CoA) | (S)-3-Hydroxydodecanoyl-CoA <-> Trans-Dodec-2-enoyl-CoA + H2O | cytosol | 4.2.1.74 | WP_057657183.1 or WP_057657557.1 or WP_057659021.1 | -
ACOAD6f: Acyl-CoA dehydrogenase (tetradecanoyl-CoA) | FAD + Tetradecanoyl-CoA (n-C14:0CoA) <-> FADH2 + Trans-Tetradec-2-enoyl-CoA | cytosol | 1.3.99.3 | WP_057657733.1 or WP_057658072.1 or WP_057659224.1 or WP_083487431.1 | -
CTECOAI6: 3-cis-2-trans-enoyl-CoA isomerase | Tetradecenoyl-CoA (n-C14:1CoA) <-> Trans-Tetradec-2-enoyl-CoA | cytosol | 5.3.3.8 | WP_057657183.1 or WP_057657351.1 or WP_057657557.1 or WP_057659021.1 | -
ECOAH6: 3-hydroxyacyl-CoA dehydratase (3-hydroxytetradecanoyl-CoA) | (S)-3-Hydroxytetradecanoyl-CoA <-> H2O + Trans-Tetradec-2-enoyl-CoA | cytosol | 4.2.1.74 | WP_057657183.1 or WP_057657557.1 or WP_057659021.1 | -
ACOAD8f: Acyl-CoA dehydrogenase (octadecanoyl-CoA) | FAD + Stearoyl-CoA (n-C18:0CoA) <-> FADH2 + Trans-Octadec-2-enoyl-CoA | cytosol | - | WP_057657733.1 or WP_057658072.1 or WP_057659224.1 or WP_083487431.1 | -
CTECOAI8: 3-cis-2-trans-enoyl-CoA isomerase | Octadecenoyl-CoA (n-C18:1CoA) <-> Trans-Octadec-2-enoyl-CoA | cytosol | 5.3.3.8 | WP_057657183.1 or WP_057657351.1 or WP_057657557.1 or WP_057659021.1 | -
ECOAH8: 3-hydroxyacyl-CoA dehydratase (3-hydroxyoctadecanoyl-CoA) | (S)-3-Hydroxyoctadecanoyl-CoA <-> H2O + Trans-Octadec-2-enoyl-CoA | cytosol | 4.2.1.134 | WP_057657183.1 or WP_057657557.1 or WP_057659021.1 | -
CTECOAI7: 3-cis-2-trans-enoyl-CoA isomerase | Hexadecenoyl-CoA (n-C16:1CoA) <-> Trans-Hexadec-2-enoyl-CoA | cytosol | 5.3.3.8 | WP_057657183.1 or WP_057657351.1 or WP_057657557.1 or WP_057659021.1 | -
ACOAD7f: Acyl-CoA dehydrogenase (hexadecanoyl-CoA) | FAD + Palmitoyl-CoA (n-C16:0CoA) <-> FADH2 + Trans-Hexadec-2-enoyl-CoA | cytosol | 1.3.99.3 | WP_057657733.1 or WP_057658072.1 or WP_057659224.1 or WP_083487431.1 | -
ECOAH7: 3-hydroxyacyl-CoA dehydratase (3-hydroxyhexadecanoyl-CoA) | (S)-3-Hydroxyhexadecanoyl-CoA <-> H2O + Trans-Hexadec-2-enoyl-CoA | cytosol | 4.2.1.74 | WP_057657183.1 or WP_057657557.1 or WP_057659021.1 | -
ACACT1r: Acetyl-CoA C-acetyltransferase | 2 Acetyl-CoA <-> Acetoacetyl-CoA + CoA | cytosol | 2.3.1.9 | WP_057656650.1 or WP_057657455.1 | -
HACD1: 3-hydroxyacyl-CoA dehydrogenase (acetoacetyl-CoA) | Acetoacetyl-CoA + H+ + NADH <-> (S)-3-Hydroxybutanoyl-CoA + NAD+ | cytosol | 1.1.1.35 | WP_057657183.1 | -
HACD1i: 3-hydroxyacyl-CoA dehydrogenase (acetoacetyl-CoA) | (S)-3-Hydroxybutanoyl-CoA + NAD+ -> Acetoacetyl-CoA + H+ + NADH | cytosol | 1.1.1.35 | WP_057657183.1 or WP_057657289.1 or WP_057657351.1 or WP_057657557.1 | -
KAT1: 3-ketoacyl-CoA thiolase | Acetoacetyl-CoA + CoA -> 2 Acetyl-CoA | cytosol | 2.3.1.9 | WP_057656650.1 or WP_057657303.1 | -
ACACT2r: Acetyl-CoA C-acyltransferase (butanoyl-CoA) (r) | Acetyl-CoA + Butanoyl-CoA <-> 3-Oxohexanoyl-CoA + CoA | cytosol | 2.3.1.9 | WP_057656650.1 or WP_057657455.1 | -
HACD2: 3-hydroxyacyl-CoA dehydrogenase (3-oxohexanoyl-CoA) | 3-Oxohexanoyl-CoA + H+ + NADH <-> (S)-3-Hydroxyhexanoyl-CoA + NAD+ | cytosol | 1.1.1.35 | WP_057657183.1 or WP_057657456.1 | -
HACD2i: 3-hydroxyacyl-CoA dehydrogenase (3-oxohexanoyl-CoA) | (S)-3-Hydroxyhexanoyl-CoA + NAD+ -> 3-Oxohexanoyl-CoA + H+ + NADH | cytosol | 1.1.1.35 | WP_057657183.1 or WP_057657289.1 or WP_057657351.1 | -
ACACT3r: Acetyl-CoA C-acyltransferase (hexanoyl-CoA) (r) | Acetyl-CoA + Hexanoyl-CoA (n-C6:0CoA) <-> 3-Oxooctanoyl-CoA + CoA | cytosol | 2.3.1.9 | WP_057656650.1 or WP_057657455.1 | -
HACD3: 3-hydroxyacyl-CoA dehydrogenase (3-oxooctanoyl-CoA) | 3-Oxooctanoyl-CoA + H+ + NADH <-> (S)-3-Hydroxyoctanoyl-CoA + NAD+ | cytosol | 1.1.1.35 | WP_057657183.1 or WP_057657456.1 | -
HACD3i: 3-hydroxyacyl-CoA dehydrogenase (3-oxooctanoyl-CoA) | (S)-3-Hydroxyoctanoyl-CoA + NAD+ -> 3-Oxooctanoyl-CoA + H+ + NADH | cytosol | 1.1.1.35 | WP_057657183.1 or WP_057657289.1 or WP_057657351.1 | -
ACACT4r: Acetyl-CoA C-acyltransferase (octanoyl-CoA) (r) | Acetyl-CoA + Octanoyl-CoA (n-C8:0CoA) <-> 3-Oxodecanoyl-CoA + CoA | cytosol | 2.3.1.9 | WP_057656650.1 or WP_057657455.1 | -
HACD4: 3-hydroxyacyl-CoA dehydrogenase (3-oxodecanoyl-CoA) | 3-Oxodecanoyl-CoA + H+ + NADH <-> (S)-3-Hydroxydecanoyl-CoA + NAD+ | cytosol | 1.1.1.35 | WP_057657183.1 or WP_057657456.1 | -
ECOAH4: 3-hydroxyacyl-CoA dehydratase (3-hydroxydecanoyl-CoA) | (S)-3-Hydroxydecanoyl-CoA <-> Trans-Dec-2-enoyl-CoA + H2O | cytosol | 4.2.1.74 | WP_057657183.1 or WP_057657557.1 or WP_057659021.1 | -
ACOAD4f: Acyl-CoA dehydrogenase (decanoyl-CoA) | Decanoyl-CoA (n-C10:0CoA) + FAD <-> Trans-Dec-2-enoyl-CoA + FADH2 | cytosol | 1.3.99.3 | WP_057657733.1 or WP_057658072.1 or WP_057659224.1 or WP_083487431.1 | -
HACD4i: 3-hydroxyacyl-CoA dehydrogenase (3-oxodecanoyl-CoA) | (S)-3-Hydroxydecanoyl-CoA + NAD+ -> 3-Oxodecanoyl-CoA + H+ + NADH | cytosol | 1.1.1.35 | WP_057657183.1 or WP_057657289.1 or WP_057657351.1 | -
ACACT6r: Acetyl-CoA C-acyltransferase (dodecanoyl-CoA) (r) | Acetyl-CoA + Dodecanoyl-CoA (n-C12:0CoA) <-> 3-Oxotetradecanoyl-CoA + CoA | cytosol | 2.3.1.9 | WP_057656650.1 or WP_057657455.1 | -
HACD6: 3-hydroxyacyl-CoA dehydrogenase (3-oxotetradecanoyl-CoA) | 3-Oxotetradecanoyl-CoA + H+ + NADH <-> (S)-3-Hydroxytetradecanoyl-CoA + NAD+ | cytosol | 1.1.1.35 | WP_057657183.1 or WP_057657456.1 | -
HACD6i: 3-hydroxyacyl-CoA dehydrogenase (3-oxotetradecanoyl-CoA) | (S)-3-Hydroxytetradecanoyl-CoA + NAD+ -> 3-Oxotetradecanoyl-CoA + H+ + NADH | cytosol | 1.1.1.35 | WP_057657183.1 or WP_057657289.1 or WP_057657351.1 | -
ACACT7r: Acetyl-CoA C-acyltransferase (tetradecanoyl-CoA) (r) | Acetyl-CoA + Tetradecanoyl-CoA (n-C14:0CoA) <-> 3-Oxohexadecanoyl-CoA + CoA | cytosol | 2.3.1.9 | WP_057656650.1 or WP_057657455.1 | -
HACD7: 3-hydroxyacyl-CoA dehydrogenase (3-oxohexadecanoyl-CoA) | 3-Oxohexadecanoyl-CoA + H+ + NADH <-> (S)-3-Hydroxyhexadecanoyl-CoA + NAD+ | cytosol | 1.1.1.35 | WP_057657183.1 or WP_057657456.1 | -
HACD7i: 3-hydroxyacyl-CoA dehydrogenase (3-oxohexadecanoyl-CoA) | (S)-3-Hydroxyhexadecanoyl-CoA + NAD+ -> 3-Oxohexadecanoyl-CoA + H+ + NADH | cytosol | 1.1.1.35 | WP_057657183.1 or WP_057657289.1 or WP_057657351.1 | -
ACACT8r: Acetyl-CoA acyltransferase (hexadecanoyl-CoA), (r) | 3-Oxooctadecanoyl-CoA + CoA <-> Acetyl-CoA + Palmitoyl-CoA (n-C16:0CoA) | cytosol | - | WP_057656650.1 | -
ACCOAC: Acetyl-CoA carboxylase | Acetyl-CoA + ATP + Bicarbonate -> ADP + H+ + Malonyl-CoA + Phosphate | cytosol | 6.4.1.2 | WP_057656970.1 and WP_057656971.1 and WP_057658804.1 and WP_057659117.1 | -
MCOATA: Malonyl-CoA-ACP transacylase | Acyl carrier protein + Malonyl-CoA <-> CoA + Malonyl-[acyl-carrier protein] | cytosol | 2.3.1.86 | WP_057657174.1 or (WP_057657174.1 and WP_057657176.1) | -
C120SN: Fatty acid biosynthesis (n-C12:0) | Acetoacetyl-ACP + 14 H+ + 4 Malonyl-[acyl-carrier protein] + 10 NADPH -> 4 Acyl carrier protein + 4 CO2 + Dodecanoyl-ACP (n-C12:0ACP) + 5 H2O + 10 NADP+ | cytosol | - | WP_057657175.1 and WP_057659102.1 and WP_057660496.1 and WP_083487424.1 | -
ACOATA: Acetyl-CoA ACP transacylase | Acyl carrier protein + Acetyl-CoA <-> Acetyl-ACP + CoA | cytosol | 2.3.1.86 | WP_057657172.1 or WP_057657491.1 or WP_083487424.1 or (WP_057657172.1 and WP_057657176.1) | -
KAS14: Beta-ketoacyl-ACP synthase | Acetyl-ACP + H+ + Malonyl-[acyl-carrier protein] -> Acyl carrier protein + Acetoacetyl-ACP + CO2 | cytosol | 2.3.1.86 | WP_057657172.1 or WP_057657491.1 or WP_057657493.1 or WP_083487424.1 | -
C140SN: Fatty acid biosynthesis (n-C14:0) | Acetoacetyl-ACP + 17 H+ + 5 Malonyl-[acyl-carrier protein] + 12 NADPH -> 5 Acyl carrier protein + 5 CO2 + 6 H2O + Myristoyl-ACP (n-C14:0ACP) + 12 NADP+ | cytosol | - | WP_057657175.1 and WP_057659102.1 and WP_057660496.1 and WP_083487424.1 | -
C160SN: Fatty acid biosynthesis (n-C16:0) | Acetoacetyl-ACP + 20 H+ + 6 Malonyl-[acyl-carrier protein] + 14 NADPH -> 6 Acyl carrier protein + 6 CO2 + 7 H2O + 14 NADP+ + Palmitoyl-ACP (n-C16:0ACP) | cytosol | - | WP_057657175.1 and WP_057659102.1 and WP_057660496.1 and WP_083487424.1 | -
KAS16: 3-hydroxy-myristoyl-ACP synthesis | Dodecanoyl-ACP (n-C12:0ACP) + 2 H+ + Malonyl-[acyl-carrier protein] + NADPH -> (R)-3-Hydroxytetradecanoyl-[acyl-carrier protein] + Acyl carrier protein + CO2 + NADP+ | cytosol | - | WP_057657175.1 and WP_083487424.1 | -
KAS15: Beta-ketoacyl-ACP synthase (2) | Acetyl-CoA + H+ + Malonyl-[acyl-carrier protein] -> Acetoacetyl-ACP + CO2 + CoA | cytosol | 2.3.1.180 | WP_057656623.1 or WP_057657172.1 or WP_057657491.1 or WP_083487424.1 | -
MACPD: Malonyl-ACP decarboxylase | H+ + Malonyl-[acyl-carrier protein] -> Acetyl-ACP + CO2 | cytosol | 4.1.1.87 | WP_057657172.1 or WP_057657491.1 or WP_083487424.1 | -
ACACT5r: Acetyl-CoA C-acyltransferase (decanoyl-CoA) (r) | 3-Oxododecanoyl-CoA + CoA -> Acetyl-CoA + Decanoyl-CoA (n-C10:0CoA) | cytosol | 2.3.1.9 | WP_057656650.1 or WP_057657455.1 | -
CDAPPA_EC: CDP-Diacylglycerol pyrophostatase (Ecoli) | H2O + 0.02 CDPdiacylglycerol (E coli) -> CMP + 2 H+ + 0.02 Phosphatidate (E.coli) | cytosol | - | - | -
DASYN_EC: CDP-Diacylglycerol synthetase (Ecoli) | CTP + H+ + 0.02 Phosphatidate (E.coli) <-> Diphosphate + 0.02 CDPdiacylglycerol (E coli) | cytosol | - | WP_057659092.1 | -
HACD5: 3-hydroxyacyl-CoA dehydrogenase (3-oxododecanoyl-CoA) | 3-Oxododecanoyl-CoA + H+ + NADH <-> (S)-3-Hydroxydodecanoyl-CoA + NAD+ | cytosol | 1.1.1.35 | WP_057657183.1 or WP_057657456.1 | -
HACD5i: 3-hydroxyacyl-CoA dehydrogenase (3-oxododecanoyl-CoA) | (S)-3-Hydroxydodecanoyl-CoA + NAD+ -> 3-Oxododecanoyl-CoA + H+ + NADH | cytosol | 1.1.1.35 | WP_057657183.1 or WP_057657289.1 or WP_057657351.1 | -
HACD8: 3-hydroxyacyl-CoA dehydrogenase (3-oxooctadecanoyl-CoA), peroxisomal | 3-Oxooctadecanoyl-CoA + H+ + NADH <-> (S)-3-Hydroxyoctadecanoyl-CoA + NAD+ | cytosol | 1.1.1.35 | WP_057657183.1 | -
HACD8i: 3-hydroxyacyl-CoA dehydrogenase (3-oxooctadecanoyl-CoA) | (S)-3-Hydroxyoctadecanoyl-CoA + NAD+ -> 3-Oxooctadecanoyl-CoA + H+ + NADH | cytosol | 1.1.1.35 | WP_057657183.1 or WP_057657351.1 | -